Organism: Lacunisphaera limnophila. Proteins placed by automatic annotation (unreviewed entries).

Sub-pathway: (S)-malate from isocitrate
Step 2 of 2: malate synthase (EC 2.3.3.9). Genes: aceB (Verru16b_01357, A0A1D8ATW1)
  glyoxylate + acetyl-CoA + H2O = (S)-malate + CoA + H(+) [RHEA:18181]

Pathway: glyoxylate cycle (carbohydrate metabolism) in Lacunisphaera limnophila.
